EMBL GEMs Pseudoxanthomonas suwonensis 11 1: Anaplerotic Reactions
Organism: Pseudoxanthomonas suwonensis 11 1
6 reactions and 7 genes.
The model file names no subsystems; reactions are grouped by the subsystem or pathway that their identifiers have in BiGG, VMH, KEGG or MetaCyc, so a group may be only a fragment of its pathway.

1. Isocitrate lyase (ICL), EC 4.1.3.1
   Isocitrate => Glyoxylate + Succinate  (cytosol)
   Genes: WP_013533831.1

2. Malate synthase (MALS), EC 2.3.3.9
   Acetyl-CoA + Glyoxylate + H2O => CoA + H+ + L-Malate  (cytosol)
   Genes: WP_013533830.1

3. Malic enzyme (NADP) (ME2), EC 1.1.1.40
   L-Malate + NADP+ => CO2 + NADPH + Pyruvate  (cytosol)
   Genes: WP_013536383.1

4. Inorganic diphosphatase (PPA), EC 3.6.1.1
   H2O + Diphosphate => H+ + 2 Phosphate  (cytosol)
   Genes: WP_013534145.1 or WP_013534475.1 or WP_013534880.1

5. Inorganic triphosphatase (PPA2), EC 3.6.1.25
   H2O + Inorganic triphosphate => H+ + Phosphate + Diphosphate  (cytosol)
   Genes: WP_013534475.1

6. Phosphoenolpyruvate carboxylase (PPC), EC 4.1.1.31
   CO2 + H2O + Phosphoenolpyruvate => H+ + Oxaloacetate + Phosphate  (cytosol)
   Genes: WP_013534185.1

Genes: WP_013533831.1, WP_013533830.1, WP_013536383.1, WP_013534145.1, WP_013534475.1, WP_013534880.1, WP_013534185.1